Organism: Medicago truncatula

Inferred computationally, by protein orthology, from the curated rice pathway; names of forms and residue numbers follow that pathway's proteins.

Steps (the source gives no order):

(1) Naringenin-chalcone synthase
Reaction: 4-coumaroyl-CoA + coumaroyl-CoA + 3 Mal-CoA -> apigenin + 3 CO2 + 4 CoA-SH
Compartment: cytosol
Catalysed by: LOC11440049, naringenin-chalcone synthase activity (EC 2.3.1.74)
Where:
  Mal-CoA = malonyl-CoA(5-)
  CoA-SH = coenzyme A(4-)

(2) Naringenin 3-dioxygenase
Reaction: naringenin + O2 + 2OG -> CO2 + SUCCA + dihydrokaempferol
Compartment: cytosol
Catalysed by: Homologues of naringenin,2-oxoglutarate 3-dioxygenase (LOC_OS04G56700.1), flavanone 3-dioxygenase activity (EC 1.14.11.9)
Where:
  naringenin = (S)-naringenin
  2OG = 2-oxoglutarate(2-)
  SUCCA = succinate(2-)
  Homologues of naringenin,2-oxoglutarate 3-dioxygenase (LOC_OS04G56700.1) = any of LOC25489119, LOC11408162, LOC11443565, LOC11421094

(3) 4-coumaroyl-CoA+coumaroyl-CoA+malonyl-CoA+NADPH->isoliquiritigenin+coenzyme A+CO2+NADP++H2O
Reaction: 4-coumaroyl-CoA + coumaroyl-CoA + NADPH + 3 Mal-CoA + H+ -> isoliquiritigenin + 3 CO2 + NADP+ + H2O + 4 CoA-SH
Compartment: cytosol
Catalysed by: LOC11440049, acyltransferase activity, transferring groups other than amino-acyl groups (EC 2.3.1)

Members (5): LOC11408162, LOC11421094, LOC11440049, LOC11443565, LOC25489119

These steps make up the pathway: Flavonoid biosynthesis
Plant Reactome R-MTR-1119531; GO: flavonoid biosynthetic process (GO:0009813)

Parent pathway: Secondary metabolism